One subsystem of EMBL GEMs Leucobacter celer subsp astrifaciens CBX151, a genome-scale metabolic model of Leucobacter celer subsp astrifaciens CBX151: 12 reactions and 10 genes.
The model file names no subsystems; reactions are grouped by the subsystem or pathway that their identifiers have in BiGG, VMH, KEGG or MetaCyc, so a group may be only a fragment of its pathway.

1. Acetate kinase, EC 2.7.2.15
   Acetate + ATP <-> Acetyl phosphate + ADP  (cytosol)
   Genes: WP_053384708.1

2. Phosphotransacetylase, EC 2.3.1.8
   Acetyl-CoA + Phosphate <-> Acetyl phosphate + Coenzyme A  (cytosol)
   Genes: WP_053384707.1

3. Acetyl-CoA synthetase, EC 6.2.1.1
   Acetate + ATP + Coenzyme A -> Acetyl-CoA + AMP + Diphosphate  (cytosol)
   Genes: WP_053384727.1

4. Aldose reductase (acetol)
   Acetol + H+ + Nicotinamide adenine dinucleotide phosphate - reduced -> (S)-Propane-1,2-diol + Nicotinamide adenine dinucleotide phosphate  (cytosol)

5. (S)-Malate:(acceptor) oxidoreductase, EC 1.1.5.4
   Flavin adenine dinucleotide oxidized + L-Malate -> Flavin adenine dinucleotide reduced + Oxaloacetate  (cytosol)
   Genes: WP_053384308.1

6. Oxaloacetate decarboxylase, EC 4.1.1.3
   H+ + Oxaloacetate -> CO2 + Pyruvate  (cytosol)
   Genes: WP_053382721.1

7. D-lactate dehydrogenase, EC 1.1.1.28
   D-Lactate + Nicotinamide adenine dinucleotide <-> H+ + Nicotinamide adenine dinucleotide - reduced + Pyruvate  (cytosol)
   Genes: WP_053384694.1

8. Pyruvate decarboxylase, EC 4.1.1.1
   H+ + Pyruvate -> Acetaldehyde + CO2  (cytosol)
   Genes: WP_053383590.1

9. Alcohol dehydrogenase  reverse rxn  acetaldehyde   ethanol, EC 1.1.1.71
   Acetaldehyde + H+ + Nicotinamide adenine dinucleotide - reduced -> Ethanol + Nicotinamide adenine dinucleotide  (cytosol)
   Genes: WP_053382770.1 or WP_053384409.1

10. Alcohol dehydrogenase (ethanol), EC 1.1.1.71
   Ethanol + Nicotinamide adenine dinucleotide <-> Acetaldehyde + H+ + Nicotinamide adenine dinucleotide - reduced  (cytosol)
   Genes: WP_053382770.1 or WP_053384409.1 or WP_053384473.1

11. Lactate racemase, EC 5.1.2.1
   L-Lactate <-> D-Lactate  (cytosol)

12. D-Lactaldehyde NAD+ oxidoreductase (glutathione-formylating)
   Reduced glutathione + D-Lactaldehyde + Nicotinamide adenine dinucleotide <-> H+ + (R)-S-Lactoylglutathione + Nicotinamide adenine dinucleotide - reduced  (cytosol)
   Genes: WP_053383590.1 or WP_053384473.1

Subsystem: Pyruvate metabolism